IMP biosynthesis via de novo pathway in Colocasia esculenta

Class: Purine metabolism. Proteins placed by automatic annotation (unreviewed entries).

Sub-pathway: 5-amino-1-(5-phospho-D-ribosyl)imidazole-4-carboxamide from 5-amino-1-(5-phospho-D-ribosyl)imidazole-4-carboxylate
Step 2 of 2: adenylosuccinate lyase (EC 4.3.2.2). Genes: Taro_031042 (A0A843VMX5)
  N(6)-(1,2-dicarboxyethyl)-AMP = fumarate + AMP [RHEA:16853]
  (2S)-2-[5-amino-1-(5-phospho-beta-D-ribosyl)imidazole-4-carboxamido]succinate = 5-amino-1-(5-phospho-beta-D-ribosyl)imidazole-4-carboxamide + fumarate [RHEA:23920]

Sub-pathway: IMP from 5-formamido-1-(5-phospho-D-ribosyl)imidazole-4-carboxamide
Step 1 of 1: IMP cyclohydrolase (EC 3.5.4.10); phosphoribosylaminoimidazolecarboxamide formyltransferase (EC 2.1.2.3). Genes: Taro_013658 (A0A843U732)
  IMP + H2O = 5-formamido-1-(5-phospho-D-ribosyl)imidazole-4-carboxamide [RHEA:18445]
  (6R)-10-formyltetrahydrofolate + 5-amino-1-(5-phospho-beta-D-ribosyl)imidazole-4-carboxamide = 5-formamido-1-(5-phospho-D-ribosyl)imidazole-4-carboxamide + (6S)-5,6,7,8-tetrahydrofolate [RHEA:22192]

Sub-pathway: N(1)-(5-phospho-D-ribosyl)glycinamide from 5-phospho-alpha-D-ribose 1-diphosphate
Step 1 of 2: amidophosphoribosyltransferase (EC 2.4.2.14). Genes: Taro_039351 (A0A843WRB1), Taro_049498 (A0A843XB92)
  5-phospho-beta-D-ribosylamine + L-glutamate + diphosphate = 5-phospho-alpha-D-ribose 1-diphosphate + L-glutamine + H2O [RHEA:14905]
Step 2 of 2: phosphoribosylamine--glycine ligase (EC 6.3.4.13). Genes: Taro_040194 (A0A843WTR1)
  5-phospho-beta-D-ribosylamine + glycine + ATP = N(1)-(5-phospho-beta-D-ribosyl)glycinamide + ADP + phosphate + H(+) [RHEA:17453]

Sub-pathway: N(2)-formyl-N(1)-(5-phospho-D-ribosyl)glycinamide from N(1)-(5-phospho-D-ribosyl)glycinamide (10-formyl THF route)
Step 1 of 1: phosphoribosylglycinamide formyltransferase 1 (EC 2.1.2.2). Genes: Taro_007918 (A0A843U0E8)
  N(1)-(5-phospho-beta-D-ribosyl)glycinamide + (6R)-10-formyltetrahydrofolate = N(2)-formyl-N(1)-(5-phospho-beta-D-ribosyl)glycinamide + (6S)-5,6,7,8-tetrahydrofolate + H(+) [RHEA:15053]

Sub-pathway: 5-amino-1-(5-phospho-D-ribosyl)imidazole from N(2)-formyl-N(1)-(5-phospho-D-ribosyl)glycinamide
Step 1 of 2: phosphoribosylformylglycinamidine synthase (EC 6.3.5.3). Genes: Taro_040225 (A0A843WXW3)
  N(2)-formyl-N(1)-(5-phospho-beta-D-ribosyl)glycinamide + L-glutamine + ATP + H2O = 2-formamido-N(1)-(5-O-phospho-beta-D-ribosyl)acetamidine + L-glutamate + ADP + phosphate + H(+) [RHEA:17129]

Not placed at a step:
Other members. Genes: Taro_005474 (A0A843TUQ4), Taro_011262 (A0A843UAE8), Taro_032293 (A0A843VSB5), Taro_034425 (A0A843VXS1), Taro_032289 (A0A843W5Q3)
